Pathway: Pinene, camphor and geraniol degradation - Pseudomonas canadensis
KEGG pathway pcaa00907
Organism: Pseudomonas canadensis (Prokaryotes > Bacteria > other Gammaproteobacteria > Pseudomonas)
Genes are placed on KEGG's reference pathway by orthology. The organism may not use every step.
Class: Metabolism > Metabolism of terpenoids and polyketides

## Reactions
* Geranoyl-CoA => 3-(4-Methylpent-3-en-1-yl)pent-2-enedioyl-CoA. ATP + Geranoyl-CoA + HCO3- <=> ADP + Orthophosphate + 3-(4-Methylpent-3-en-1-yl)pent-2-enedioyl-CoA (R03494, EC 6.4.1.5). Catalysed by geranyl-CoA carboxylase alpha subunit: V6L78_12575; geranyl-CoA carboxylase beta subunit: atuC (V6L78_12590).
* 3-(4-Methylpent-3-en-1-yl)pent-2-enedioyl-CoA => 3-Hydroxy-3-(4-methylpent-3-en-1-yl)glutaryl-CoA. 3-Hydroxy-3-(4-methylpent-3-en-1-yl)glutaryl-CoA <=> 3-(4-Methylpent-3-en-1-yl)pent-2-enedioyl-CoA + H2O (R03493, EC 4.2.1.57). Catalysed by isohexenylglutaconyl-CoA hydratase: V6L78_12580.
* 3-Hydroxy-3-(4-methylpent-3-en-1-yl)glutaryl-CoA => 7-Methyl-3-oxo-6-octenoyl-CoA. 3-Hydroxy-3-(4-methylpent-3-en-1-yl)glutaryl-CoA <=> 7-Methyl-3-oxo-6-octenoyl-CoA + Acetate (R08090, EC 4.1.3.4). Catalysed by hydroxymethylglutaryl-CoA lyase: V6L78_15285, V6L78_22335, V6L78_22885, V6L78_27290.
* 7-Methyl-3-oxo-6-octenoyl-CoA => 5-Methylhex-4-enoyl-CoA. 7-Methyl-3-oxo-6-octenoyl-CoA + CoA <=> 5-Methylhex-4-enoyl-CoA + Acetyl-CoA (R08091, EC 2.3.1.16). Catalysed by acetyl-CoA acyltransferase: V6L78_13235, fadA (V6L78_26240).
* (2E)-5-Methylhexa-2,4-dienoyl-CoA => 3-Hydroxy-5-methylhex-4-enoyl-CoA. (2E)-5-Methylhexa-2,4-dienoyl-CoA + H2O <=> 3-Hydroxy-5-methylhex-4-enoyl-CoA (R08093, EC 4.2.1.17). Catalysed by enoyl-CoA hydratase: V6L78_13305, V6L78_18745; 3-hydroxyacyl-CoA dehydrogenase / enoyl-CoA hydratase / 3-hydroxybutyryl-CoA epimerase: V6L78_11190; 3-hydroxyacyl-CoA dehydrogenase / enoyl-CoA hydratase / 3-hydroxybutyryl-CoA epimerase / enoyl-CoA isomerase: fadB (V6L78_26245).
* 3-Hydroxy-5-methylhex-4-enoyl-CoA => 5-Methyl-3-oxo-4-hexenoyl-CoA. 3-Hydroxy-5-methylhex-4-enoyl-CoA + NAD+ <=> 5-Methyl-3-oxo-4-hexenoyl-CoA + NADH + H+ (R08094, EC 1.1.1.35). Catalysed by 3-hydroxyacyl-CoA dehydrogenase / enoyl-CoA hydratase / 3-hydroxybutyryl-CoA epimerase: V6L78_11190; 3-hydroxyacyl-CoA dehydrogenase / enoyl-CoA hydratase / 3-hydroxybutyryl-CoA epimerase / enoyl-CoA isomerase: fadB.
* 5-Methyl-3-oxo-4-hexenoyl-CoA => 3-Methylcrotonyl-CoA. 5-Methyl-3-oxo-4-hexenoyl-CoA + CoA <=> 3-Methylcrotonyl-CoA + Acetyl-CoA (R08095, EC 2.3.1.16). Catalysed by acetyl-CoA acyltransferase: V6L78_13235, fadA.
* cis-2-Methyl-5-isopropylhexa-2,5-dienoyl-CoA => 3-Hydroxy-2,6-dimethyl-5-methylene-heptanoyl-CoA. cis-2-Methyl-5-isopropylhexa-2,5-dienoyl-CoA + H2O <=> 3-Hydroxy-2,6-dimethyl-5-methylene-heptanoyl-CoA (R06411, EC 4.2.1.17). Catalysed by enoyl-CoA hydratase: V6L78_13305, V6L78_18745; 3-hydroxyacyl-CoA dehydrogenase / enoyl-CoA hydratase / 3-hydroxybutyryl-CoA epimerase: V6L78_11190; 3-hydroxyacyl-CoA dehydrogenase / enoyl-CoA hydratase / 3-hydroxybutyryl-CoA epimerase / enoyl-CoA isomerase: fadB.
* trans-2-Methyl-5-isopropylhexa-2,5-dienoyl-CoA => 3-Hydroxy-2,6-dimethyl-5-methylene-heptanoyl-CoA. trans-2-Methyl-5-isopropylhexa-2,5-dienoyl-CoA + H2O <=> 3-Hydroxy-2,6-dimethyl-5-methylene-heptanoyl-CoA (R06412, EC 4.2.1.17). Catalysed by enoyl-CoA hydratase: V6L78_13305, V6L78_18745; 3-hydroxyacyl-CoA dehydrogenase / enoyl-CoA hydratase / 3-hydroxybutyryl-CoA epimerase: V6L78_11190; 3-hydroxyacyl-CoA dehydrogenase / enoyl-CoA hydratase / 3-hydroxybutyryl-CoA epimerase / enoyl-CoA isomerase: fadB.
* Links (R)-(+)-Citronellal and Citronellate. (R)-(+)-Citronellal + NAD+ + H2O <=> Citronellate + NADH + H+ (R08087, EC 1.2.1.-). Catalysed by citronellol/citronellal dehydrogenase: V6L78_12595.
* Citronellate => Citronellyl-CoA. Citronellate + CoA + ATP <=> Citronellyl-CoA + AMP + Diphosphate (R08088, EC 6.2.1.-). Catalysed by citronellyl-CoA synthetase: V6L78_12915.
* Citronellyl-CoA => Geranoyl-CoA. Citronellyl-CoA + Acceptor <=> Geranoyl-CoA + Reduced acceptor (R08089, EC 1.3.99.-). Catalysed by citronellyl-CoA dehydrogenase: atuD (V6L78_12585).
* Links (S)-(-)-Citronellal and Citronellate. (S)-(-)-Citronellal + NAD+ + H2O <=> Citronellate + NADH + H+ (R08096, EC 1.2.1.-). Catalysed by citronellol/citronellal dehydrogenase: V6L78_12595.
* Links beta-Citronellol and (R)-(+)-Citronellal. beta-Citronellol + NAD+ <=> (R)-(+)-Citronellal + NADH + H+ (R10125, EC 1.1.1.-). Catalysed by citronellol/citronellal dehydrogenase: V6L78_12595.
* Links (-)-Citronellol and (S)-(-)-Citronellal. (-)-Citronellol + NAD+ <=> (S)-(-)-Citronellal + NADH + H+ (R10126, EC 1.1.1.-). Catalysed by citronellol/citronellal dehydrogenase: V6L78_12595.
